AMP biosynthesis via salvage pathway in Rubellimicrobium mesophilum DSM 19309

Class: Purine metabolism. Proteins placed by automatic annotation (unreviewed entries).

Sub-pathway: AMP from ADP
Step 1 of 1: adenylate kinase (EC 2.7.4.3). Genes: adk (Rumeso_01780, A0A017HQN2)
  AMP + ATP = 2 ADP [RHEA:12973]

Sub-pathway: AMP from adenine
Step 1 of 1: adenine phosphoribosyltransferase (EC 2.4.2.7). Genes: apt (Rumeso_00548, A0A017HTU5)
  AMP + diphosphate = 5-phospho-alpha-D-ribose 1-diphosphate + adenine [RHEA:16609]
